# Protein homeostasis > ubiquitin-proteasome system > ubiquitin-fold protein conjugation > MUB conjugation > conjugation E2 protein

Organism: Acer truncatum
Source: MapMan bin assignment (PLAZA 5.0)

Genes assigned to this bin (8):
Atru.chr1.283, Atru.chr10.2342, Atru.chr13.1780, Atru.chr2.3888, Atru.chr5.3313, Atru.chr5.617, Atru.chr8.81, Atru.chr9.2059

Identifier: 19.2.2.5.2
Parent bin: Protein homeostasis > ubiquitin-proteasome system > ubiquitin-fold protein conjugation > MUB conjugation
